PpGpp biosynthesis in Fontimonas thermophila

Class: Purine metabolism. Proteins placed by automatic annotation (unreviewed entries).

Sub-pathway: ppGpp from GDP
Step 1 of 1: guanosine-3',5'-bis(diphosphate) 3'-diphosphatase (EC 3.1.7.2). Genes: SAMN04488120_11139 (A0A1I2K3E3)
  guanosine 3',5'-bis(diphosphate) + H2O = GDP + diphosphate + H(+) [RHEA:14253]
